One subsystem of EMBL GEMs Chroogloeocystis siderophila 5 2 s c 1, a genome-scale metabolic model of Chroogloeocystis siderophila 5 2 s c 1: 6 reactions and 8 genes.
The model file names no subsystems; reactions are grouped by the subsystem or pathway that their identifiers have in BiGG, VMH, KEGG or MetaCyc, so a group may be only a fragment of its pathway.

reaction | equation | compartment | EC | gene rule | PMID
Fumarase | Fumarate + H2O <=> L-Malate | cytosol | 4.2.1.2 | - | -
Malate dehydrogenase | L-Malate + NAD+ <=> H+ + NADH + Oxaloacetate | cytosol | 1.1.1.37 | WP_073548265.1 or WP_073549717.1 or WP_073550426.1 | -
Citrate synthase | Acetyl-CoA + H2O + Oxaloacetate => Citrate + CoA + H+ | cytosol | 2.3.3.3 | WP_073550812.1 | -
Aconitase | Citrate <=> Isocitrate | cytosol | 4.2.1.3 | WP_073550911.1 | -
Isocitrate dehydrogenase (NADP) | Isocitrate + NADP+ <=> 2-Oxoglutarate + CO2 + NADPH | cytosol | 1.1.1.42 | WP_073549988.1 | -
Succinyl-CoA synthetase (ADP-forming) | ATP + CoA + Succinate <=> ADP + Phosphate + Succinyl-CoA | cytosol | 6.2.1.5 | WP_073548520.1 and WP_073548521.1 | -

Genes: WP_073550911.1, WP_073550812.1, WP_073549988.1, WP_073548265.1, WP_073549717.1, WP_073550426.1, WP_073548520.1, WP_073548521.1

Subsystem: Citric Acid Cycle